Sulfur relay system - Francisella tularensis subsp. novicida U112
KEGG pathway ftx04122
Organism: Francisella tularensis subsp. novicida U112 (Prokaryotes > Bacteria > other Gammaproteobacteria > Francisella)
Projected from a reference pathway through KEGG orthologs, so not all of it need apply to this organism.
Class: Genetic Information Processing > Folding, sorting and degradation

Interactions and regulation (reference wiring, genes placed by orthology)
  tusE activates trmU by binding.

Genes
  AW25_761: beta-eliminating lyase family protein [K04487; EC 2.8.1.7]
  tusE (AW25_1481): sulfur relay, TusE/DsrC/DsvC family protein [K11179; EC 2.8.1.-]
  trmU (AW25_92): tRNA (5-methylaminomethyl-2-thiouridylate)-methyltransferase [K00566; EC 2.8.1.13]
